M569_15158 targets
Genlisea aurea, PlantRegMap

Method: promoter scan with the factor's binding motif, no further support

Genes with the motif in their promoter (290):
M569_11952, M569_06211, M569_09207, M569_07351, M569_08890, M569_01725, M569_12918, M569_02991, M569_16268, M569_06151, M569_03908, M569_16097, M569_05155, M569_09526, M569_11008, M569_15323, M569_01320, M569_03168, M569_02205, M569_11774, M569_16344, M569_11286, M569_10221, M569_04225, M569_08913,
M569_01950, M569_11748, M569_16152, M569_08912, M569_09325, M569_14666, M569_06265, M569_06208, M569_07560, M569_12707, M569_13112, M569_05887, M569_14758, M569_03079, M569_12280, M569_09324, M569_03137, M569_07352, M569_08021, M569_13335, M569_08134, M569_01401, M569_16609, M569_16093, M569_10225,
M569_11414, M569_06014, M569_06364, M569_16099, M569_08345, M569_12706, M569_13735, M569_14654, M569_03283, M569_11746, M569_08108, M569_17496, M569_07847, M569_01521, M569_11764, M569_04033, M569_05008, M569_03358, M569_02781, M569_06512, M569_02434, M569_14622, M569_04659, M569_12115, M569_07923,
M569_09403, M569_15733, M569_16150, M569_06409, M569_01374, M569_05930, M569_13421, M569_03209, M569_14845, M569_15667, M569_02550, M569_15638, M569_13624, M569_08222, M569_15548, M569_07559, M569_03490, M569_11110, M569_09123, M569_01556, M569_03345, M569_07824, M569_00226, M569_03018, M569_02227,
M569_07717, M569_11116, M569_02446, M569_06423, M569_11554, M569_05329, M569_04788, M569_13494, M569_11562, M569_10066, M569_01802, M569_01164, M569_10663, M569_14141, M569_01489, M569_08475, M569_16776, M569_10798, M569_14482, M569_06764, M569_11804, M569_09990, M569_07010, M569_13177, M569_13884,
M569_14089, M569_00350, M569_11953, M569_08295, M569_07438, M569_01495, M569_01436, M569_16195, M569_01428, M569_00473, M569_09282, M569_02652, M569_09607, M569_09705, M569_08128, M569_11865, M569_03270, M569_12107, M569_11051, M569_12580, M569_09626, M569_03086, M569_12715, M569_13011, M569_02999,
M569_12788, M569_16027, M569_04984, M569_02479, M569_16468, M569_08426, M569_11062, M569_16144, M569_14785, M569_05357, M569_00572, M569_15782, M569_14312, M569_01636, M569_04189, M569_04605, M569_10242, M569_07975, M569_13908, M569_05603, M569_00299, M569_00546, M569_12056, M569_09797, M569_07651,
M569_15133, M569_16330, M569_08019, M569_13623, M569_08817, M569_05416, M569_12825, M569_04440, M569_08997, M569_16520, M569_10097, M569_08261, M569_01400, M569_07986, M569_00965, M569_06051, M569_05153, M569_11033, M569_00817, M569_16376, M569_17186, M569_13825, M569_05847, M569_04439, M569_09460,
M569_02740, M569_08743, M569_11050, M569_07573, M569_06700, M569_04785, M569_12143, M569_02475, M569_05917, M569_13491, M569_10673, M569_02493, M569_09368, M569_07371, M569_07830, M569_10606, M569_06900, M569_15334, M569_03121, M569_09046, M569_00562, M569_10963, M569_16287, M569_17650, M569_15542,
M569_04099, M569_15522, M569_01804, M569_10854, M569_03632, M569_02829, M569_04221, M569_17653, M569_13853, M569_14090, M569_11156, M569_14112, M569_07163, M569_00416, M569_00895, M569_02963, M569_03320, M569_12689, M569_14215, M569_06791, M569_07370, M569_12534, M569_16067, M569_01836, M569_15730,
M569_10597, M569_17340, M569_00172, M569_02578, M569_00574, M569_11805, M569_01724, M569_03342, M569_15177, M569_00541, M569_01094, M569_04708, M569_06601, M569_10877, M569_14873, M569_06405, M569_00544, M569_17327, M569_05904, M569_14241, M569_13499, M569_04414, M569_15918, M569_12416, M569_13155,
M569_11413, M569_12578, M569_12058, M569_07572, M569_15493, M569_04468, M569_12985, M569_00405, M569_02742, M569_08887, M569_00292, M569_12878, M569_09670, M569_16159, M569_00117
